Regulation of CDH1 Expression and Function

Organism: Drosophila melanogaster
Source: Reactome R-DME-9764265

Inferred computationally, by protein orthology, from the curated human pathway; names of forms and residue numbers follow that pathway's proteins.

References, PMID: 10662767, 22850631, 31547193, 20053763, 38045551, 28507022, 25276428, 16751808

Part of: Regulation of Expression and Function of Type I Classical Cadherins
Sub-pathways:
- Regulation of CDH1 Gene Transcription
- Regulation of CDH1 Function

Participating genes (sub-pathways included) (26): CG42304, Caf1-55, CtBP, E(z), HDAC1, His2Av, His2B, His3, His3.3A, His3.3B, His4, Set8, Spt, Sry-alpha, Su(var)3-3, Su(z)12, Vinc, alpha-Cat, arm, brm, escl, gro, p120ctn, twi, woc, zfh1